Pathway: Cytoskeleton in muscle cells - Ustilaginoidea virens
KEGG pathway uvi04820
Organism: Ustilaginoidea virens (Eukaryotes > Fungi > Ascomycetes > Sordariomycetes)
Projected from a reference pathway through KEGG orthologs, so not all of it need apply to this organism.
Only part of this genome's gene assignments is listed here.
Class: Cellular Processes > Cell motility

Genes:
  UV8b_04897 (66065675): AMP deaminase [K01490; EC 3.5.4.6]
  UV8b_07188 (66067965): sodium/potassium-transporting ATPase subunit alpha [K01539; EC 7.2.2.13]
  UV8b_04567 (66065345): enolase 1/2/3 [K01689; EC 4.2.1.11]
  UV8b_05767 (66066544): myosin heavy chain 9/10/11/14 [K10352]
  UV8b_05359 (66066136): F-actin-capping protein subunit alpha [K10364]
  UV8b_02459 (66063237): F-actin-capping protein subunit beta [K10365]
